# Vesicle trafficking > endocytic trafficking > ESCRT-mediated sorting > ESCRT-II complex > component VPS22

Organism: Anthoceros agrestis
Source: MapMan bin assignment (PLAZA 5.0)

Genes assigned to this bin (1):
- AagrBONN_evm.TU.Sc2ySwM_228.646

Identifier: 22.4.1.2.1
Parent bin: Vesicle trafficking > endocytic trafficking > ESCRT-mediated sorting > ESCRT-II complex
